Purine salvage in Desulfurobacterium thermolithotrophum DSM 11699

Genome GCF_000191045.1 (Aquificota); 3 of 5 orthologous groups present.

- XapA, Purine nucleoside phosphorylase (COG0005; EC 2.4.2.1): DESTER_RS01205 (WP_013637851.1, 289 aa), DESTER_RS04785 (WP_013638523.1, 264 aa), DESTER_RS07655 (WP_013639064.1, 284 aa)
- Apt, Adenine/guanine phosphoribosyltransferases (COG0503; EC 2.4.2.7): DESTER_RS05945 (WP_013638747.1, 188 aa)
- HptA, Hypoxanthine-guanine phosphoribosyltransferase (COG0634; EC 2.4.2.8): DESTER_RS05320 (WP_013638628.1, 171 aa)
Not found in this genome: DeoD (COG0813), Hpt1 (COG2236)
